EMBL GEMs Sulfurospirillum barnesii SES 3: Transport, extracellular
Organism: Sulfurospirillum barnesii SES 3
29 reactions and 18 genes.
The model file names no subsystems; reactions are grouped by the subsystem or pathway that their identifiers have in BiGG, VMH, KEGG or MetaCyc, so a group may be only a fragment of its pathway.

1. Acetaldehyde reversible transport (ACALDt)
   Acetaldehyde [extracellular space] <-> Acetaldehyde [cytosol]
   Genes: none (spontaneous)

2. L alanine reversible transport via proton symport (ALAt2r)
   L-Alanine [extracellular space] + H+ [extracellular space] <-> L-Alanine [cytosol] + H+ [cytosol]
   Genes: WP_014770638.1

3. Alanine-Sodium symporter (ALAt4)
   L-Alanine [extracellular space] + Sodium [extracellular space] -> L-Alanine [cytosol] + Sodium [cytosol]
   Genes: WP_014770638.1

4. Aspartate transport via proton symport (2 H) (ASPt2_2)
   L-Aspartate [extracellular space] + 2 H+ [extracellular space] -> L-Aspartate [cytosol] + 2 H+ [cytosol]
   Genes: WP_014768796.1

5. Benzoate transport (diffusion) (BZt)
   Benzoate [extracellular space] <-> Benzoate [cytosol]
   Genes: none (spontaneous)

6. CO2 transporter via diffusion (CO2t)
   CO2 [extracellular space] <-> CO2 [cytosol]
   Genes: none (spontaneous)

7. D lactate transport via proton symport (D_LACt2)
   H+ [extracellular space] + D-Lactate [extracellular space] <-> H+ [cytosol] + D-Lactate [cytosol]
   Genes: WP_014768897.1

8. Fumarate transport via proton symport (2 H) (FUMt2_2)
   Fumarate [extracellular space] + 2 H+ [extracellular space] -> Fumarate [cytosol] + 2 H+ [cytosol]
   Genes: WP_014768796.1

9. Fumarate transport via proton symport (3 H) (FUMt2_3)
   Fumarate [extracellular space] + 3 H+ [extracellular space] -> Fumarate [cytosol] + 3 H+ [cytosol]
   Genes: WP_014768995.1

10. Glycine reversible transport via proton symport (GLYt2r)
   Glycine [extracellular space] + H+ [extracellular space] <-> Glycine [cytosol] + H+ [cytosol]
   Genes: WP_014770638.1

11. Guanine transport (GUAt)
   Guanine [extracellular space] <-> Guanine [cytosol]

12. H2O transport via diffusion (H2Ot)
   H2O [extracellular space] <-> H2O [cytosol]
   Genes: none (spontaneous)

13. H2St
   Hydrogen sulfide [extracellular space] <-> Hydrogen sulfide [cytosol]
   Genes: none (spontaneous)

14. Potassium reversible transport  via proton symport (Kt2r)
   H+ [extracellular space] + Potassium [extracellular space] -> H+ [cytosol] + Potassium [cytosol]
   Genes: WP_014768875.1 or WP_014769608.1 or WP_014769689.1 or (WP_014769688.1 and WP_014769689.1)

15. Malate transport via proton symport (2 H) (MALt2_2)
   2 H+ [extracellular space] + L-Malate [extracellular space] -> 2 H+ [cytosol] + L-Malate [cytosol]
   Genes: WP_014768796.1

16. Sodium proton antiporter  HNA is 11 (NAt3_1)
   Sodium [cytosol] + H+ [extracellular space] -> H+ [cytosol] + Sodium [extracellular space]
   Genes: WP_014769260.1 or WP_014770331.1

17. Sodium proton antiporter (H:NA is 1.5) (NAt3_15)
   2 Sodium [cytosol] + 3 H+ [extracellular space] -> 3 H+ [cytosol] + 2 Sodium [extracellular space]
   Genes: WP_014769371.1

18. Ammonia reversible transport (NH4t)
   Ammonium [extracellular space] <-> Ammonium [cytosol]
   Genes: WP_014769707.1 (can also be spontaneous)

19. NMN permease (NMNP)
   NMN [extracellular space] -> NMN [cytosol]
   Genes: WP_014769521.1

20. O2 transport  diffusion (O2t)
   O2 [extracellular space] <-> O2 [cytosol]
   Genes: none (spontaneous)

21. Phosphate reversible transport via symport (PIt2r)
   H+ [extracellular space] + Phosphate [extracellular space] <-> H+ [cytosol] + Phosphate [cytosol]
   Genes: WP_014770100.1 or WP_041671854.1

22. L-serine via sodium symport (SERt4)
   Sodium [extracellular space] + L-Serine [extracellular space] -> Sodium [cytosol] + L-Serine [cytosol]
   Genes: WP_041672014.1

23. Spermidine transport out via proton antiport (SPMDt3)
   Spermidine [cytosol] + H+ [extracellular space] -> H+ [cytosol] + Spermidine [extracellular space]

24. L-threonine  via sodium symport (THRt4)
   Sodium [extracellular space] + L-Threonine [extracellular space] -> Sodium [cytosol] + L-Threonine [cytosol]
   Genes: WP_041672014.1

25. Uracil transport via facilated diffusion (URAt)
   Uracil [extracellular space] <-> Uracil [cytosol]
   Genes: WP_014770639.1

26. Xanthine reversible transport (XANt)
   Xanthine [extracellular space] <-> Xanthine [cytosol]

27. Citrate transport via succinate antiport (CITt7)
   Succinate [cytosol] + Citrate [extracellular space] -> Citrate [cytosol] + Succinate [extracellular space]
   Genes: WP_014769363.1

28. Succinate transport via proton symport (2 H) (SUCCt2_2)
   2 H+ [extracellular space] + Succinate [extracellular space] -> 2 H+ [cytosol] + Succinate [cytosol]
   Genes: WP_014768796.1

29. Succinate transport via proton symport (SUCCt2r)
   H+ [extracellular space] + Succinate [extracellular space] <-> H+ [cytosol] + Succinate [cytosol]
   Genes: WP_014768796.1